A KEGG organism pathway
Organism: Phragmites australis (common reed) (Eukaryotes > Plants > Monocots > Grass family)
The steps and any description are KEGG's general ones. This genome's genes are matched to them by orthology.

## Reactions
3,4-Dihydroxy-L-phenylalanine => Dopamine. 3,4-Dihydroxy-L-phenylalanine <=> Dopamine + CO2 (R02080, EC 4.1.1.28). Catalysed by aromatic-L-amino-acid/L-tryptophan decarboxylase: 133892696, 133894899, 133898263, 133898280, 133898306, 133898310, 133898311, 133898403, 133898413, 133899087, 133899283, 133904103.

Name of this pathway: Betalain biosynthesis - Phragmites australis (common reed)
KEGG pathway paua00965
Class: Metabolism > Biosynthesis of other secondary metabolites

Betalains are water-soluble nitrogen-containing pigments that are present in plants belonging to the order Caryophyllales (such as cactus and amaranth families) and in higher fungi. They contain betalamic acid as the chromophore and are classified into two types: betacyanins and betaxanthins. Betacyanins contain a cyclo-DOPA residue and exhibit red/violet coloration, while betaxanthins contain different amino acids or amino side chains and exhibit a yellow/orange coloration. The condensation of betalamic acid with amino acids (including cyclo-DOPA or amines) in plants is a spontaneous reaction, not an enzyme-catalyzed reaction.
